Glutathione metabolism in Grimontia celer

Class: Sulfur metabolism. Proteins placed by automatic annotation (unreviewed entries).

Member: glutathione gamma-glutamate hydrolase (EC 3.4.19.13); gamma-glutamyltransferase (EC 2.3.2.2). Genes: ggt (GCE9029_04701, A0A128FF75)
  glutathione + H2O = L-cysteinylglycine + L-glutamate [RHEA:28807]
  an N-terminal (5-L-glutamyl)-[peptide] + an alpha-amino acid = 5-L-glutamyl amino acid + an N-terminal L-alpha-aminoacyl-[peptide] [RHEA:23904]
  an S-substituted glutathione + H2O = an S-substituted L-cysteinylglycine + L-glutamate [RHEA:59468]
